Molybdopterin biosynthesis in Desulfurella amilsii

Class: Cofactor biosynthesis. Proteins placed by automatic annotation (unreviewed entries).

Member: molybdopterin synthase (EC 2.8.1.12). Genes: DESAMIL20_1401 (A0A1X4XWF1)
  2 [molybdopterin-synthase sulfur-carrier protein]-C-terminal-Gly-aminoethanethioate + cyclic pyranopterin phosphate + H2O = molybdopterin + 2 [molybdopterin-synthase sulfur-carrier protein]-C-terminal Gly-Gly + 2 H(+) [RHEA:26333]
Member: molybdopterin molybdotransferase (EC 2.10.1.1). Genes: DESAMIL20_513 (A0A1X4XYM5), DESAMIL20_363 (A0A1X4XZ09)
  adenylyl-molybdopterin + molybdate = Mo-molybdopterin + AMP + H(+) [RHEA:35047]
Member: GTP 3',8-cyclase (EC 4.1.99.22). Genes: moaA (DESAMIL20_1721, A0A1X4XXD0)
  GTP + AH2 + S-adenosyl-L-methionine = (8S)-3',8-cyclo-7,8-dihydroguanosine 5'-triphosphate + 5'-deoxyadenosine + L-methionine + A + H(+) [RHEA:49576]
Member: cyclic pyranopterin monophosphate synthase (EC 4.6.1.17). Genes: moaC (DESAMIL20_1720, A0A1X4XXA1)
  (8S)-3',8-cyclo-7,8-dihydroguanosine 5'-triphosphate = cyclic pyranopterin phosphate + diphosphate [RHEA:49580]
Other members. Genes: DESAMIL20_364 (A0A1X4XYZ5)
